Exchange and demand reactions in Penicillium biforme
Subsystem of Pbiforme (Penicillium-GEMs), a genome-scale metabolic model of Penicillium biforme. It holds 13 reactions.

Boundary reactions, CCO-EXTRACELLULAR, leaves the system: 2-OXOBUT-3-ENANOATE_CCO-EXTRACELLULAR no name; H2O; biomass extracellular.
Boundary reactions, CCO-EXTRACELLULAR, both ways: sulfur extracellular; pimelate boundary; Pi_CCO-EXTRACELLULAR no name; Iron 2 extracellular; phosphate extracellular; ammonia; thiamine.
Boundary reactions, CCO-EXTRACELLULAR, enters the system: alpha-D-glucopyranose; oxygen.
Boundary reactions, CCO-EXTRACELLULAR, closed by default: sulfate.